Organism: Homo sapiens
Evidence: text mining, prediction, high-throughput screens or automatic expansion of pathway diagrams; not curated as such by hand

Text-mined or predicted regulation:
- GSK3B (Glycogen synthase kinase-3 beta) acts on [this gene product] [REACH; PMID 32807499]
- E2F4 (Transcription factor E2F4) regulates transcription of [this gene product] [HTRIdb, PAZAR, DoRothEA confidence D; PMID 17531812]
- Transcription factors without a cited paper, each regulates transcription of [this gene product]: BATF, FLI1, LYL1, RUNX3, SPIB, TBX21, TCF7, ZEB2 [ARACNe-GTEx, ReMap, DoRothEA confidence C]; BCL6, BHLHE22, BHLHE40, CLOCK, CREM, E2F6, EBF1, FOXK2, GATA1, GFI1B, HOXA9, [this gene product], JUNB, KLF1, KMT2A, MAF, MEIS2, MYB, NFE2, NFKB1, NFKB2, NR4A1, PBX2, PKNOX1, RELA, SOX6, STAT5A, STAT5B, TAL1, TCF3, TERF1, TERF2 [ReMap, DoRothEA confidence D]; CTCF, EGR1, ETS1, FOS, FOXP1, SOX2, TFAP2C [PAZAR, DoRothEA confidence D]; E2F1 [RegNetwork, TRED, DoRothEA confidence D]; RELB [HOCOMOCO, ReMap, DoRothEA confidence C]; RUNX1 [PAZAR, ReMap, DoRothEA confidence B]; SPI1 [ARACNe-GTEx, PAZAR, ReMap, DoRothEA confidence B]
- Phosphorylation at Ser391 by GSK3B [REACH; PMID 32807499]

Target: IKZF1
Identifier: Q13422
Protein name: DNA-binding protein Ikaros